scopoletin biosynthesis

Organism: Panicum hallii
Source: PhalliiCyc enzyme list, placed on PMN pathways by enzyme name (computationally predicted pathway/genome database)

Steps:
1. S-adenosyl-L-methionine + (E)-caffeoyl-CoA => H+ + feruloyl-CoA + S-adenosyl-L-homocysteine (EC 2.1.1.104; CAFFEOYL-COA-O-METHYLTRANSFERASE-RXN)
   enzyme: caffeoyl-CoA O-methyltransferase, encoded by Pahal.6G250400, Pahal.8G260100, Pahal.8G260400, Pahal.6G036700, Pahal.J048800, Pahal.J048900, Pahal.J049100, Pahal.6G250700, Pahal.4G314400
2. feruloyl-CoA + 2-oxoglutarate + dioxygen => 6'-hydroxyferuloyl-CoA + succinate + CO2 (EC 1.14.11; RXN-12349)
   no enzyme is linked to this step in the database
3. 6'-hydroxyferuloyl-CoA => scopoletin + coenzyme A (RXN-12350; spontaneous)

Genes (9): Pahal.6G250400, Pahal.8G260100, Pahal.8G260400, Pahal.6G036700, Pahal.J048800, Pahal.J048900, Pahal.J049100, Pahal.6G250700, Pahal.4G314400

Identifier: PWY-6792
Pathway class: Coumarins Biosynthesis
Linked pathways: (E)-caffeoyl-CoA -> phenylpropanoid biosynthesis
Evidence in the reference record: experimental
References: PMID 18547395

Summary (from the reference record of this pathway):
Scopoletin (7-hydroxy-6-methoxy coumarin) is a hydroxycoumarin. It is found in a number of plant species including Arabidopsis, cassava, sweet potato, sunflower, cotton and tobacco [PMID 19004461, 18547395]. Scopoletin is thought to be involved in plant defense responses. In tobacco, accumulation of scopoletin was shown to strongly correlate with tobacco mosaic virus-induced localized acquired resistance [PMID 12060240]. Scopoletin was indicated to have many pharmacological effects as well, such as antidepressant [PMID 20599906], anti-arthritic [PMID 21078410], anti-gastro-esophageal inflammatory [PMID 21163341], potential in ameliorate insulin resistance [PMID 20886413], and potential in treatment of hypertriglyceridemia [PMID 17786283]. In addition, it was also shown to have antitermite activity [PMID 20563628]. The biosynthesis pathway leading to scopoletin in plants is still largely unclear. Genetic and biochemical evidence in Arabidopsis supports that, in this plant, scopoletin is derived from feruloyl-CoA, not ferulate [PMID 18547395] as previously thought. A 2-oxoglutarate-dependent dioxygenase is responsible for the ortho-hydroxylation of feruloyl-CoA, an important branch point from lignin biosynthesis. Ortho-hydroxylation of the feruloyl-CoA aromatic ring is followed by trans-cis isomerization of the side chain, and subsequent lactonization to close the ring and yield scopoletin. The mechanism of the E-Z isomerization step in the biosynthesis of coumarins varies between genera or even species, for being either light-dependent photoisomerization or light-independent enzyme catalyzed isomerization [PMID 19004461]. It is not clear what mechanism is involved in the above depicted scopoletin biosynthesis pathway in Arabidopsis.
